23S rRNA modification in Corynebacterium diphtheriae NCTC11397

Genome GCF_001457455.1 (Actinomycetota); 2 of 12 orthologous groups present.

- RlmN, 23S rRNA A2503 and tRNA A37 adenine C2-methylase RlmN (COG0820; EC 2.1.1.192): AT687_RS07350 (WP_014319160.1, 368 aa)
- RluA, 23S rRNA- or tRNA-specific pseudouridine synthase RluA (COG0564; EC 5.4.99.28;EC 5.4.99.29): AT687_RS07730 (WP_014310596.1, 308 aa), AT687_RS11065 (WP_014319537.1, 349 aa)
Not found in this genome: RlmE (COG0293), RlmF (COG3129), RlmH (COG1576), RlmJ (COG2961), RlmK (COG1092), RlmL (COG0116), RlmM (COG2933), RlhA (COG0826), MrnC (COG1939), YhaM (COG3481)
